Pathway: Small cell lung cancer - Panthera tigris altaica (Amur tiger)
KEGG pathway ptg05222
Organism: Panthera tigris altaica (Amur tiger) (Eukaryotes > Animals > Mammals > Carnivora)
Derived from the reference map by orthology, which does not show that the pathway is active here.
Class: Human Diseases > Cancer: specific types

Lung cancer is a leading cause of cancer death among men and women in industrialized countries. Small cell lung carcinoma (SCLC) is a highly aggressive neoplasm, which accounts for approximately 25% of all lung cancer cases. Molecular mechanisms altered in SCLC include induced expression of oncogene, MYC, and loss of tumorsuppressor genes, such as p53, PTEN, RB, and FHIT. The overexpression of MYC proteins in SCLC is largely a result of gene amplification. Such overexpression leads to more rapid proliferation and loss of terminal differentiation. Mutation or deletion of p53 or PTEN can lead to more rapid proliferation and reduced apoptosis. The retinoblastoma gene RB1 encodes a nuclear phosphoprotein that helps to regulate cell-cycle progression. The fragile histidine triad gene FHIT encodes the enzyme diadenosine triphosphate hydrolase, which is thought to have an indirect role in proapoptosis and cell-cycle control.

## Interactions and regulation (reference wiring, genes placed by orthology)
- Key: -> activation, -| inhibition, => induced expression, =| repressed expression, --- binding, -+- dissociation, ..> indirect effect, -/- lost interaction, ... state change.
- Retinoate/9-cis-Retinoic acid -/- the complex of RXRB/RXRG + RARB
- BCL2 -| BAX
- TP53 -/- CDKN1A; GADD45A/GADD45B; BAX; BAK1; DDB2; POLK
- 102952864 [CYC]/102960081 [CYC]/102966744 [CYC] -/- CASP9
- CASP9 -/- CASP3
- APAF1 -/- CASP9
- E2F1/E2F2/E2F3 -+- RB1
- the complex of MAX + MYC => the complex of CDK4/CDK6 + CCND1; CKS1B
- CKS1B -> SKP2
- SKP2 -| CDKN1B
- CDKN1B -| the complex of CCNE2/CCNE1 + CDK2
- the complex of CCNE2/CCNE1 + CDK2 phosphorylates RB1
- the complex of CDK4/CDK6 + CCND1 phosphorylates RB1
- LAMC1 group (LAMC1, LAMB1, LAMA2, LAMA1, FN1, COL4A6, COL4A5, COL4A4, COL4A3, COL4A2, COL4A1, LAMA3, LAMA4, LAMB2, LAMB3, LAMB4, LAMC2, LAMC3) -> the complex of ITGB1 + ITGA2B group (ITGA2B, ITGA2, ITGA3, ITGA6, ITGAV)
- the complex of ITGB1 + ITGA2B group -> PTK2
- PTK2 -> PIK3CD group (PIK3CD, PIK3CA, PIK3CB, PIK3R3, PIK3R1, PIK3R2)
- PIK3CD group is linked to AKT3/AKT2 via Phosphatidylinositol-3,4,5-trisphosphate
- AKT3/AKT2 -> CHUK/IKBKB/IKBKG (phosphorylation)
- CHUK/IKBKB/IKBKG phosphorylates NFKBIA
- NFKBIA -+- NFKB1/RELA
- NFKB1/RELA => CCND1; BIRC3 group (BIRC3, BIRC2, XIAP, BIRC7); BCL2L1; TRAF1 group (TRAF1, TRAF2, TRAF3, TRAF6, TRAF4, TRAF5); PTGS2; NOS2
- PTEN -/- Phosphatidylinositol-3,4,5-trisphosphate

## Genes
- PIK3CD (102953082): phosphatidylinositol-4,5-bisphosphate 3-kinase catalytic subunit delta [K00922; EC 2.7.1.153]
- PIK3CA (102965070): phosphatidylinositol-4,5-bisphosphate 3-kinase catalytic subunit alpha [K00922; EC 2.7.1.153]
- PIK3CB (102972487): phosphatidylinositol-4,5-bisphosphate 3-kinase catalytic subunit beta [K00922; EC 2.7.1.153]
- PTEN (102972446): phosphatase and tensin homolog [K01110; EC 3.1.3.16, 3.1.3.48, 3.1.3.67]
- FHIT (102968381): fragile histidine triad [K01522; EC 3.6.1.29]
- APAF1 (102964536): apoptotic peptidase activating factor 1 [K02084]
- CDK4 (102970281): cyclin dependent kinase 4 [K02089; EC 2.7.11.22]
- CDK6 (102967948): cyclin dependent kinase 6 [K02091; EC 2.7.11.22]
- BAX (102949153): BCL2 associated X, apoptosis regulator [K02159]
- BCL2 (102953487): BCL2, apoptosis regulator [K02161]
- CASP3 (102954729): caspase 3 [K02187; EC 3.4.22.56]
- CDK2 (102959572): cyclin dependent kinase 2 [K02206; EC 2.7.11.22]
- CKS1B (102949508): cyclin-dependent kinase regulatory subunit CKS1 [K02219]
- NFKB1 (102964232): nuclear factor kappa B subunit 1 [K02580]
- PIK3R3 (102949853): phosphoinositide-3-kinase regulatory subunit 3 [K02649]
- PIK3R1 (102952993): phosphoinositide-3-kinase regulatory subunit 1 [K02649]
- PIK3R2 (102967709): phosphoinositide-3-kinase regulatory subunit 2 [K02649]
- TRAF1 (102961906): TNF receptor associated factor 1 [K03172]
- TRAF2 (102966802): TNF receptor associated factor 2 [K03173; EC 2.3.2.27]
- TRAF3 (102952767): TNF receptor associated factor 3 [K03174]
- TRAF6 (102960157): TNF receptor associated factor 6 [K03175; EC 2.3.2.27]
- POLK (102962803): DNA polymerase kappa [K03511; EC 2.7.7.7]
- SKP2 (102964396): S-phase kinase associated protein 2 [K03875]
- MYC (102954147): v-myc avian myelocytomatosis viral oncogene homolog [K04377]
- CASP9 (102967404): caspase 9 [K04399; EC 3.4.22.62]
- GADD45A (102951885): growth arrest and DNA damage inducible alpha [K04402]
- GADD45B (102964763): growth arrest and DNA damage inducible beta [K04402]
- TP53 (102962571): tumor protein p53 [K04451]
- MAX (102965935): MYC associated factor X [K04453]
- AKT3 (102952603): AKT serine/threonine kinase 3 [K04456; EC 2.7.11.1]
- AKT2 (102954757): AKT serine/threonine kinase 2 [K04456; EC 2.7.11.1]
- CHUK (102949289): conserved helix-loop-helix ubiquitous kinase [K04467; EC 2.7.11.10]
- CCND1 (102959906): cyclin D1 [K04503]
- BCL2L1 (102950221): BCL2 like 1 [K04570]
- XIAP (102957920): X-linked inhibitor of apoptosis [K04725; EC 2.3.2.27]
- NFKBIA (102956127): NFKB inhibitor alpha [K04734]
- RELA (102951132): RELA proto-oncogene, NF-kB subunit [K04735]
- LAMC1 (102970302): laminin subunit gamma 1 [K05635]
- LAMB1 (102962439): laminin subunit beta 1 [K05636]
- LAMA2 (102950444): laminin subunit alpha 2 [K05637]
- LAMA1 (102969465): laminin subunit alpha 1 [K05637]
- FN1 (102970250): fibronectin 1 [K05717]
- ITGB1 (102967350): integrin subunit beta 1 [K05719]
- PTK2 (102953254): protein tyrosine kinase 2 [K05725; EC 2.7.10.2]
- COL4A6 (102951304): collagen type IV alpha 6 chain [K06237]
- COL4A5 (102951890): collagen type IV alpha 5 chain [K06237]
- COL4A4 (102962233): collagen type IV alpha 4 chain [K06237]
- COL4A3 (102965883): collagen type IV alpha 3 chain [K06237]
- COL4A2 (102965922): collagen type IV alpha 2 chain [K06237]
- COL4A1 (102966202): collagen type IV alpha 1 chain [K06237]
- LAMA3 (102956725): laminin subunit alpha 3 [K06240]
- LAMA4 (102953957): laminin subunit alpha 4 [K06241]
- LAMB2 (102950017): laminin subunit beta 2 [K06243]
- LAMB3 (102966519): laminin subunit beta 3 [K06244]
- LAMB4 (102953694): laminin subunit beta 4 [K06245]
- LAMC2 (102966330): laminin subunit gamma 2 [K06246]
- LAMC3 (102961184): laminin subunit gamma 3 [K06247]
- ITGA2B (102951724): integrin subunit alpha 2b [K06476]
- ITGA2 (102958888): integrin subunit alpha 2 [K06481]
- ITGA3 (102966946): integrin subunit alpha 3 [K06482]
- ITGA6 (102963994): integrin subunit alpha 6 [K06485]
- ITGAV (102972745): integrin subunit alpha V [K06487]
- RB1 (102952365): RB transcriptional corepressor 1 [K06618]
- E2F3 (102948948): E2F transcription factor 3 [K06620]
- CDKN1B (102965656): cyclin dependent kinase inhibitor 1B [K06624]
- CDKN1A (102964051): cyclin dependent kinase inhibitor 1A [K06625]
- CCNE2 (102955833): cyclin E2 [K06626]
- CCNE1 (102966425): cyclin E1 [K06626]
- IKBKB (102963734): inhibitor of nuclear factor kappa B kinase subunit beta [K07209; EC 2.7.11.10]
- IKBKG (102967956): inhibitor of nuclear factor kappa B kinase subunit gamma [K07210]
- RXRB (102952674): retinoid X receptor beta [K08525]
- RXRG (102969338): retinoid X receptor gamma [K08526]
- RARB (102951058): retinoic acid receptor beta [K08528]
- 102952864: cytochrome c-like [K08738]
- 102960081: cytochrome c [K08738]
- 102966744: cytochrome c 2-like [K08738]
- E2F2 (102952251): E2F transcription factor 2 [K09389]
- TRAF4 (102951157): TNF receptor-associated factor 4 [K09848]
- TRAF5 (102972430): TNF receptor associated factor 5 [K09849]
- DDB2 (102961097): damage specific DNA binding protein 2 [K10140]
- PTGS2 (102948685): prostaglandin-endoperoxide synthase 2 [K11987; EC 1.14.99.1]
- NOS2 (102950049): nitric oxide synthase 2 [K13241; EC 1.14.13.39]
- BAK1 (102970767): BCL2 antagonist/killer 1 [K14021]
- BIRC3 (102951731): baculoviral IAP repeat-containing protein 3 [K16060]
- BIRC2 (102972419): baculoviral IAP repeat containing 2 [K16060]
- BIRC7 (102957324): baculoviral IAP repeat containing 7 [K16061]
- E2F1 (102963506): E2F transcription factor 1 [K17454]
